Organism: Mycobacterium triviale. Proteins placed by automatic annotation (unreviewed entries).

Sub-pathway: iminoaspartate from L-aspartate (oxidase route)
Step 1 of 1: L-aspartate oxidase (EC 1.4.3.16). Genes: AWC30_03890 (A0A1X2EQU2)
  L-aspartate + O2 = iminosuccinate + H2O2 [RHEA:25876]

Sub-pathway: nicotinate D-ribonucleotide from nicotinate
Step 1 of 1: nicotinate phosphoribosyltransferase (EC 6.3.4.21). Genes: AWC30_16675 (A0A1X2EEG7)
  5-phospho-alpha-D-ribose 1-diphosphate + nicotinate + ATP + H2O = nicotinate beta-D-ribonucleotide + ADP + phosphate + diphosphate [RHEA:36163]

Sub-pathway: nicotinate D-ribonucleotide from quinolinate
Step 1 of 1: nicotinate-nucleotide diphosphorylase (carboxylating) (EC 2.4.2.19). Genes: AWC30_03895 (A0A1X2EPL4)
  nicotinate beta-D-ribonucleotide + CO2 + diphosphate = quinolinate + 5-phospho-alpha-D-ribose 1-diphosphate + 2 H(+) [RHEA:12733]

Sub-pathway: deamido-NAD(+) from nicotinate D-ribonucleotide
Step 1 of 1: nicotinate-nucleotide adenylyltransferase (EC 2.7.7.18). Genes: nadD (AWC30_00545, A0A1X2ENH2)
  nicotinate beta-D-ribonucleotide + ATP + H(+) = deamido-NAD(+) + diphosphate [RHEA:22860]

Sub-pathway: NAD(+) from deamido-NAD(+) (L-Gln route)
Step 1 of 1: NAD(+) synthase (glutamine-hydrolyzing) (EC 6.3.5.1). Genes: nadE (AWC30_00505, A0A1X2ENX2)
  deamido-NAD(+) + L-glutamine + ATP + H2O = L-glutamate + AMP + diphosphate + NAD(+) + H(+) [RHEA:24384]

Not placed at a step:
Other members. Genes: AWC30_03885 (A0A1X2EQ26)

Pathway: NAD(+) biosynthesis (cofactor biosynthesis) in Mycobacterium triviale.
